Predicted complex CPEB1-CSTF2T-SYMPK
Organism: Homo sapiens
Complex Portal accession: CPX-21464

Components:
SYMPK (Symplekin, UniProt Q92797)
CPEB1 (Cytoplasmic polyadenylation element-binding protein 1, UniProt Q9BZB8)
CSTF2T (Cleavage stimulation factor subunit 2 tau variant, UniProt Q9H0L4)

hu.MAP: huMAP3_05545.1
Evidence: machine learning method evidence used in automatic assertion (ECO:0008004)